Organism: Salinirubellus salinus ZS-35-S2, genome GCF_025231485.1 (Euryarchaeota); 5 of 6 orthologous groups of one pathway present.

- GdhA, Glutamate dehydrogenase (COG0334; EC 1.4.1.2;EC 1.4.1.4): N0B31_RS03685 (WP_260594491.1, 419 aa), N0B31_RS14570 (WP_260592353.1, 437 aa)
  L-glutamate + NAD(+) + H2O = 2-oxoglutarate + NH4(+) + NADH + H(+); L-glutamate + NADP(+) + H2O = 2-oxoglutarate + NH4(+) + NADPH + H(+)
- GlnA, Glutamine synthetase (COG0174; EC 6.3.1.2): N0B31_RS11905 (WP_260591848.1, 457 aa)
  L-glutamate + NH4(+) + ATP = L-glutamine + ADP + phosphate + H(+)
- GltB1, Glutamate synthase domain 1 (COG0067; EC 1.4.1.13): N0B31_RS00390 (WP_260593741.1, 1517 aa)
  2 L-glutamate + NADP(+) = L-glutamine + 2-oxoglutarate + NADPH + H(+)
- GltB2, Glutamate synthase domain 2 (COG0069; EC 1.4.1.13): N0B31_RS00390 (WP_260593741.1, 1517 aa)
  2 L-glutamate + NADP(+) = L-glutamine + 2-oxoglutarate + NADPH + H(+)
- GltB3, Glutamate synthase domain 3 (COG0070; EC 1.4.1.13): N0B31_RS00390 (WP_260593741.1, 1517 aa)
  2 L-glutamate + NADP(+) = L-glutamine + 2-oxoglutarate + NADPH + H(+)
Not found in this genome: GltD (COG0493)

Pathway or system: Glutamine biosynthesis.
